TRNA-queuosine biosynthesis in Thermincola carboxydiphila JR

Class: tRNA modification. Proteins placed by automatic annotation (unreviewed entries).

Member: tRNA-guanosine(34) preQ1 transglycosylase (EC 2.4.2.29). Genes: tgt (TherJR_1200, D5XEJ3)
  7-aminomethyl-7-carbaguanine + guanosine(34) in tRNA = 7-aminomethyl-7-carbaguanosine(34) in tRNA + guanine [RHEA:24104]
Member: S-adenosylmethionine:tRNA ribosyltransferase-isomerase (EC 2.4.99.17). Genes: queA (TherJR_1188, D5XEI1)
  7-aminomethyl-7-carbaguanosine(34) in tRNA + S-adenosyl-L-methionine = epoxyqueuosine(34) in tRNA + adenine + L-methionine + 2 H(+) [RHEA:32155]
Member: epoxyqueuosine reductase (EC 1.17.99.6). Genes: queH (TherJR_1183, D5XEH6)
  epoxyqueuosine(34) in tRNA + AH2 = queuosine(34) in tRNA + A + H2O [RHEA:32159]
